Organism: Salipiger marinus. Proteins placed by automatic annotation (unreviewed entries).

Sub-pathway: pyridoxal 5'-phosphate from pyridoxine 5'-phosphate
Step 1 of 1: pyridoxal 5'-phosphate synthase (EC 1.4.3.5). Genes: pdxH (SAMN04487993_1009187, A0A1G8N753)
  pyridoxine 5'-phosphate + O2 = pyridoxal 5'-phosphate + H2O2 [RHEA:15149]
  pyridoxamine 5'-phosphate + O2 + H2O = pyridoxal 5'-phosphate + H2O2 + NH4(+) [RHEA:15817]

Pathway: pyridoxal 5'-phosphate salvage (cofactor metabolism) in Salipiger marinus.
